L-serine biosynthesis in Botrimarina colliarenosi

Class: Amino-acid biosynthesis. Proteins placed by automatic annotation (unreviewed entries).

Sub-pathway: L-serine from 3-phospho-D-glycerate
Step 1 of 3: phosphoglycerate dehydrogenase (EC 1.1.1.95); 2-oxoglutarate reductase (EC 1.1.1.399). Genes: serA (Pla108_38880, A0A5C6A0N6)
  (2R)-3-phosphoglycerate + NAD(+) = 3-phosphooxypyruvate + NADH + H(+) [RHEA:12641]
  (R)-2-hydroxyglutarate + NAD(+) = 2-oxoglutarate + NADH + H(+) [RHEA:49612]
Step 2 of 3: phosphoserine transaminase (EC 2.6.1.52). Genes: serC (Pla108_38890, A0A5C6A1W3)
  O-phospho-L-serine + 2-oxoglutarate = 3-phosphooxypyruvate + L-glutamate [RHEA:14329]
  4-(phosphooxy)-L-threonine + 2-oxoglutarate = (R)-3-hydroxy-2-oxo-4-phosphooxybutanoate + L-glutamate [RHEA:16573]
